Lipopolysaccharide biosynthesis - Rodentibacter abscessus
KEGG pathway rabs00540
Organism: Rodentibacter abscessus (Prokaryotes > Bacteria > other Gammaproteobacteria > Rodentibacter)
Projected from a reference pathway through KEGG orthologs, so not all of it need apply to this organism.
Only part of this genome's gene assignments is listed here.
Class: Metabolism > Glycan biosynthesis and metabolism

[KDO2-lipid A biosynthesis, Raetz pathway, LpxL-LpxM type (module M00060, complete in this genome)]
(1) UDP-N-acetyl-alpha-D-glucosamine => UDP-3-O-(3-hydroxytetradecanoyl)-N-acetylglucosamine. (3R)-3-Hydroxytetradecanoyl-[acyl-carrier protein] + UDP-N-acetyl-alpha-D-glucosamine <=> Acyl-carrier protein + UDP-3-O-(3-hydroxytetradecanoyl)-N-acetylglucosamine (R04567, EC 2.3.1.129). Catalysed by UDP-N-acetylglucosamine acyltransferase: lpxA (THUN1654_18260).
(2) UDP-3-O-(3-hydroxytetradecanoyl)-N-acetylglucosamine => UDP-3-O-(3-hydroxytetradecanoyl)-D-glucosamine. UDP-3-O-(3-hydroxytetradecanoyl)-N-acetylglucosamine + H2O <=> UDP-3-O-(3-hydroxytetradecanoyl)-D-glucosamine + Acetate (R04587, EC 3.5.1.108). Catalysed by UDP-3-O-[3-hydroxymyristoyl] N-acetylglucosamine deacetylase: lpxC (THUN1654_09230).
(3) UDP-3-O-(3-hydroxytetradecanoyl)-D-glucosamine => UDP-2,3-bis(3-hydroxytetradecanoyl)glucosamine. UDP-3-O-(3-hydroxytetradecanoyl)-D-glucosamine + (3R)-3-Hydroxytetradecanoyl-[acyl-carrier protein] <=> UDP-2,3-bis(3-hydroxytetradecanoyl)glucosamine + Acyl-carrier protein (R04550, EC 2.3.1.191). Catalysed by UDP-3-O-[3-hydroxymyristoyl] glucosamine N-acyltransferase: lpxD (THUN1654_18240).
(4) UDP-2,3-bis(3-hydroxytetradecanoyl)glucosamine => Lipid X. UDP-2,3-bis(3-hydroxytetradecanoyl)glucosamine + H2O <=> UMP + Lipid X (R04549, EC 3.6.1.54). Catalysed by UDP-2,3-diacylglucosamine hydrolase: lpxH (THUN1654_13470).
(5) UDP-2,3-bis(3-hydroxytetradecanoyl)glucosamine + Lipid X => Lipid A disaccharide. UDP-2,3-bis(3-hydroxytetradecanoyl)glucosamine + Lipid X <=> UDP + Lipid A disaccharide (R04606, EC 2.4.1.182). Catalysed by lipid-A-disaccharide synthase: lpxB (THUN1654_18270).
(6) Lipid A disaccharide => 2,3,2'3'-Tetrakis(3-hydroxytetradecanoyl)-D-glucosaminyl-1,6-beta-D-glucosamine 1,4'-bisphosphate. ATP + Lipid A disaccharide <=> ADP + 2,3,2'3'-Tetrakis(3-hydroxytetradecanoyl)-D-glucosaminyl-1,6-beta-D-glucosamine 1,4'-bisphosphate (R04657, EC 2.7.1.130). Catalysed by tetraacyldisaccharide 4'-kinase: lpxK (THUN1654_03860).
(7) 2,3,2'3'-Tetrakis(3-hydroxytetradecanoyl)-D-glucosaminyl-1,6-beta-D-glucosamine 1,4'-bisphosphate => 3-Deoxy-D-manno-octulosonyl-lipid IV(A). 2,3,2'3'-Tetrakis(3-hydroxytetradecanoyl)-D-glucosaminyl-1,6-beta-D-glucosamine 1,4'-bisphosphate + CMP-3-deoxy-D-manno-octulosonate <=> 3-Deoxy-D-manno-octulosonyl-lipid IV(A) + CMP (R04658, EC 2.4.99.12). Catalysed by 3-deoxy-D-manno-octulosonic-acid transferase: waaA (THUN1654_18910).
(8) 3-Deoxy-D-manno-octulosonyl-lipid IV(A) => KDO2-lipid IVA. 3-Deoxy-D-manno-octulosonyl-lipid IV(A) + CMP-3-deoxy-D-manno-octulosonate <=> KDO2-lipid IVA + CMP (R05074, EC 2.4.99.13). Catalysed by 3-deoxy-D-manno-octulosonic-acid transferase: waaA.
(9) KDO2-lipid IVA => Lauroyl-KDO2-lipid IV(A). Dodecanoyl-[acyl-carrier protein] + KDO2-lipid IVA <=> Lauroyl-KDO2-lipid IV(A) + Acyl-carrier protein (R05146, EC 2.3.1.241). Catalysed by Kdo2-lipid IVA lauroyltransferase/acyltransferase: htrB (THUN1654_04710).
(10) Lauroyl-KDO2-lipid IV(A) => KDO2-lipid A. Tetradecanoyl-[acp] + Lauroyl-KDO2-lipid IV(A) <=> KDO2-lipid A + Acyl-carrier protein (R05075, EC 2.3.1.243). Catalysed by lauroyl-Kdo2-lipid IVA myristoyltransferase: lpxM (THUN1654_00220).

[Further reactions]
3-Deoxy-D-manno-octulosonyl-lipid IV(A) => 4-O-Phospho-alpha-Kdo-(2->6)-lipid IVA. 3-Deoxy-D-manno-octulosonyl-lipid IV(A) + ATP <=> 4-O-Phospho-alpha-Kdo-(2->6)-lipid IVA + ADP (R09767, EC 2.7.1.166). Catalysed by 3-deoxy-D-manno-octulosonic acid kinase: THUN1654_00820.
(9Z)-Hexadec-9-enoyl-KDO2-lipid IV(A) => Palmitoleoyl-myristoyl-KDO2-lipid A. Tetradecanoyl-[acp] + (9Z)-Hexadec-9-enoyl-KDO2-lipid IV(A) <=> Palmitoleoyl-myristoyl-KDO2-lipid A + Acyl-carrier protein (R12197, EC 2.3.1.243). Catalysed by lauroyl-Kdo2-lipid IVA myristoyltransferase: lpxM.
Octadecanoyl-[acyl-carrier protein] + H. pylori KDO2-lipid IVA <=> Stearoyl-KDO2-lipid IVA + Acyl-carrier protein (R12193, EC 2.3.1.-). Catalysed by Kdo2-lipid IVA lauroyltransferase/acyltransferase: htrB.
3-Deoxy-D-manno-octulosonyl-lipid IV(A) + CMP-3-deoxy-D-manno-octulosonate <=> Di[3-deoxy-D-manno-octulosonyl]-lipid IV(A) + CMP (R06285, EC 2.4.99.13). Catalysed by 3-deoxy-D-manno-octulosonic-acid transferase: waaA.

[Other genes on the map]
waaF (THUN1654_16250): lipopolysaccharide heptosyltransferase II [K02843; EC 2.4.99.24]
THUN1654_10960: O-antigen ligase [K02847; EC 2.4.99.26]

[Modules complete in this genome]
KDO2-lipid A biosynthesis, Raetz pathway, LpxL-LpxM type (M00060)
